MapMan bin: Multi-process regulation > G-protein-dependent signalling
Species: Solanum lycopersicum
Database: MapMan bin assignment (PLAZA 5.0)
Identifier: 27.9
Parent bin: Multi-process regulation
Child terms with annotated genes: Multi-process regulation > G-protein-dependent signalling > G-protein coupled receptor (GPCR) (1); Multi-process regulation > G-protein-dependent signalling > heterotrimeric G-protein complex (11); Multi-process regulation > G-protein-dependent signalling > G-protein signalling regulator (RGS1) (1)

Multi-process regulation > G-protein-dependent signalling > G-protein coupled receptor (GPCR) (1):
Solyc08g061260.4

Multi-process regulation > G-protein-dependent signalling > heterotrimeric G-protein complex (11):
- GPA1 (G protein alpha subunit)
- LOC101250038 (extra-large guanine nucleotide-binding protein 3)
- LOC101251007 (guanine nucleotide-binding protein subunit gamma 3)
- LOC101252441 (guanine nucleotide-binding protein subunit beta)
- LOC101256539 (extra-large guanine nucleotide-binding protein 1)
- LOC101258203 (extra-large guanine nucleotide-binding protein 1-like)
- LOC101259726 (guanine nucleotide-binding protein subunit gamma 2)
- LOC101260574 (guanine nucleotide-binding protein subunit gamma 1)
- Solyc03g097980.4
- Solyc08g005310.4
- Solyc08g005950.2

Multi-process regulation > G-protein-dependent signalling > G-protein signalling regulator (RGS1) (1):
Solyc05g014160.4
